Organism: Microvirga makkahensis. Proteins placed by automatic annotation (unreviewed entries).

Sub-pathway: IMP from 5-formamido-1-(5-phospho-D-ribosyl)imidazole-4-carboxamide
Step 1 of 1: IMP cyclohydrolase (EC 3.5.4.10); phosphoribosylaminoimidazolecarboxamide formyltransferase (EC 2.1.2.3). Genes: purH (GR328_24580, A0A7X3SRG9)
  IMP + H2O = 5-formamido-1-(5-phospho-D-ribosyl)imidazole-4-carboxamide [RHEA:18445]
  (6R)-10-formyltetrahydrofolate + 5-amino-1-(5-phospho-beta-D-ribosyl)imidazole-4-carboxamide = 5-formamido-1-(5-phospho-D-ribosyl)imidazole-4-carboxamide + (6S)-5,6,7,8-tetrahydrofolate [RHEA:22192]

Sub-pathway: N(1)-(5-phospho-D-ribosyl)glycinamide from 5-phospho-alpha-D-ribose 1-diphosphate
Step 1 of 2: amidophosphoribosyltransferase (EC 2.4.2.14). Genes: purF (GR328_06135, A0A7X3MPX3)
  5-phospho-beta-D-ribosylamine + L-glutamate + diphosphate = 5-phospho-alpha-D-ribose 1-diphosphate + L-glutamine + H2O [RHEA:14905]
Step 2 of 2: phosphoribosylamine--glycine ligase (EC 6.3.4.13). Genes: purD (GR328_25665, A0A7X3MX09)
  5-phospho-beta-D-ribosylamine + glycine + ATP = N(1)-(5-phospho-beta-D-ribosyl)glycinamide + ADP + phosphate + H(+) [RHEA:17453]

Sub-pathway: N(2)-formyl-N(1)-(5-phospho-D-ribosyl)glycinamide from N(1)-(5-phospho-D-ribosyl)glycinamide (10-formyl THF route)
Step 1 of 1: phosphoribosylglycinamide formyltransferase 1 (EC 2.1.2.2). Genes: purN (GR328_17680, A0A7X3MUB1)
  N(1)-(5-phospho-beta-D-ribosyl)glycinamide + (6R)-10-formyltetrahydrofolate = N(2)-formyl-N(1)-(5-phospho-beta-D-ribosyl)glycinamide + (6S)-5,6,7,8-tetrahydrofolate + H(+) [RHEA:15053]

Sub-pathway: N(2)-formyl-N(1)-(5-phospho-D-ribosyl)glycinamide from N(1)-(5-phospho-D-ribosyl)glycinamide (formate route)
Step 1 of 1: phosphoribosylglycinamide formyltransferase 2 (EC 6.3.1.21). Genes: purT (GR328_04905, A0A7X3MPR2)
  N(1)-(5-phospho-beta-D-ribosyl)glycinamide + formate + ATP = N(2)-formyl-N(1)-(5-phospho-beta-D-ribosyl)glycinamide + ADP + phosphate + H(+) [RHEA:24829]

Sub-pathway: 5-amino-1-(5-phospho-D-ribosyl)imidazole from N(2)-formyl-N(1)-(5-phospho-D-ribosyl)glycinamide
Step 1 of 2: phosphoribosylformylglycinamidine synthase (EC 6.3.5.3). Genes: purS (GR328_25515, A0A7X3MWY9), purL (GR328_25525, A0A7X3SRV4)
  N(2)-formyl-N(1)-(5-phospho-beta-D-ribosyl)glycinamide + L-glutamine + ATP + H2O = 2-formamido-N(1)-(5-O-phospho-beta-D-ribosyl)acetamidine + L-glutamate + ADP + phosphate + H(+) [RHEA:17129]
Step 1 of 2: phosphoribosylformylglycinamidine synthase (EC 6.3.5.3); glutaminase (EC 3.5.1.2). Genes: purQ (GR328_25520, A0A7X3SRM9)
  N(2)-formyl-N(1)-(5-phospho-beta-D-ribosyl)glycinamide + L-glutamine + ATP + H2O = 2-formamido-N(1)-(5-O-phospho-beta-D-ribosyl)acetamidine + L-glutamate + ADP + phosphate + H(+) [RHEA:17129]
  L-glutamine + H2O = L-glutamate + NH4(+) [RHEA:15889]
Step 2 of 2: phosphoribosylformylglycinamidine cyclo-ligase (EC 6.3.3.1). Genes: purM (GR328_17685, A0A7X3MU93)
  2-formamido-N(1)-(5-O-phospho-beta-D-ribosyl)acetamidine + ATP = 5-amino-1-(5-phospho-beta-D-ribosyl)imidazole + ADP + phosphate + H(+) [RHEA:23032]

Sub-pathway: 5-amino-1-(5-phospho-D-ribosyl)imidazole-4-carboxylate from 5-amino-1-(5-phospho-D-ribosyl)imidazole (N5-CAIR route)
Step 1 of 2: 5-(carboxyamino)imidazole ribonucleotide synthase (EC 6.3.4.18). Genes: purK (GR328_15020, A0A7X3MT45)
  5-amino-1-(5-phospho-beta-D-ribosyl)imidazole + hydrogencarbonate + ATP = 5-carboxyamino-1-(5-phospho-D-ribosyl)imidazole + ADP + phosphate + 2 H(+) [RHEA:19317]
Step 2 of 2: 5-(carboxyamino)imidazole ribonucleotide mutase (EC 5.4.99.18). Genes: purE (GR328_15015, A0A7X3MT38)
  5-carboxyamino-1-(5-phospho-D-ribosyl)imidazole + H(+) = 5-amino-1-(5-phospho-D-ribosyl)imidazole-4-carboxylate [RHEA:13193]

Sub-pathway: 5-amino-1-(5-phospho-D-ribosyl)imidazole-4-carboxamide from 5-amino-1-(5-phospho-D-ribosyl)imidazole-4-carboxylate
Step 1 of 2: phosphoribosylaminoimidazolesuccinocarboxamide synthase (EC 6.3.2.6). Genes: purC (GR328_25505, A0A7X3MWX2), purC (GR328_14525, A0A7X3SPM4)
  5-amino-1-(5-phospho-D-ribosyl)imidazole-4-carboxylate + L-aspartate + ATP = (2S)-2-[5-amino-1-(5-phospho-beta-D-ribosyl)imidazole-4-carboxamido]succinate + ADP + phosphate + 2 H(+) [RHEA:22628]
Step 2 of 2: adenylosuccinate lyase (EC 4.3.2.2). Genes: GR328_00660 (A0A7X3MMX0)
  (2S)-2-[5-amino-1-(5-phospho-beta-D-ribosyl)imidazole-4-carboxamido]succinate = 5-amino-1-(5-phospho-beta-D-ribosyl)imidazole-4-carboxamide + fumarate [RHEA:23920]
  N(6)-(1,2-dicarboxyethyl)-AMP = fumarate + AMP [RHEA:16853]

Sub-pathway: formate from 10-formyl-5,6,7,8-tetrahydrofolate
Step 1 of 1: formyltetrahydrofolate deformylase (EC 3.5.1.10). Genes: purU (GR328_21390, A0A7X3MVJ3)
  (6R)-10-formyltetrahydrofolate + H2O = (6S)-5,6,7,8-tetrahydrofolate + formate + H(+) [RHEA:19833]

Pathway: IMP biosynthesis via de novo pathway (purine metabolism) in Microvirga makkahensis.
